Glutathione metabolism in Streptomyces luteoverticillatus

Class: Sulfur metabolism. Proteins placed by automatic annotation (unreviewed entries).

Member: glutathione gamma-glutamate hydrolase (EC 3.4.19.13); gamma-glutamyltransferase (EC 2.3.2.2). Genes: ggt (EKH77_25850, A0A3Q9FZT9)
  glutathione + H2O = L-cysteinylglycine + L-glutamate [RHEA:28807]
  an N-terminal (5-L-glutamyl)-[peptide] + an alpha-amino acid = 5-L-glutamyl amino acid + an N-terminal L-alpha-aminoacyl-[peptide] [RHEA:23904]
  an S-substituted glutathione + H2O = an S-substituted L-cysteinylglycine + L-glutamate [RHEA:59468]
